Organism: Panicum hallii
Source: MapMan bin assignment (PLAZA 5.0)

Genes assigned to this bin (1):
- Pahal.5G076700

MapMan bin: Cell cycle organisation > DNA replication > elongation > DNA polymerase alpha complex > catalytic component POLA1
Identifier: 13.2.3.1.1
Parent bin: Cell cycle organisation > DNA replication > elongation > DNA polymerase alpha complex
